UDP-alpha-D-glucuronate biosynthesis in Aspergillus flavus NRRL3357

Class: Nucleotide-sugar biosynthesis. Proteins placed by automatic annotation (unreviewed entries).

Sub-pathway: UDP-alpha-D-glucuronate from UDP-alpha-D-glucose
Step 1 of 1: UDP-glucose 6-dehydrogenase (EC 1.1.1.22). Genes: F9C07_12215 (B8NVF6), F9C07_2225313 (A0A7U2MDG0), F9C07_2058094 (A0A7U2MR72)
  UDP-alpha-D-glucose + 2 NAD(+) + H2O = UDP-alpha-D-glucuronate + 2 NADH + 3 H(+) [RHEA:23596]
